A KEGG organism pathway
Organism: Chromobacterium rhizoryzae (Prokaryotes > Bacteria > Betaproteobacteria > Chromobacterium)
The steps and any description are KEGG's general ones. This genome's genes are matched to them by orthology.

Genes
D1345_04085: transcription-repair coupling factor [K03723; EC 5.6.2.4]
uvrA (D1345_06935): excinuclease ABC subunit UvrA [K03701]
uvrB (D1345_13145): excinuclease ABC subunit UvrB [K03702]
uvrC (D1345_17045): excinuclease ABC subunit UvrC [K03703]
D1345_00925: DNA helicase II [K03657; EC 5.6.2.4]
D1345_20030: DNA polymerase I [K02335; EC 2.7.7.7]
ligA (D1345_03060): NAD-dependent DNA ligase LigA [K01972; EC 6.5.1.2]

The pathway described above: Nucleotide excision repair - Chromobacterium rhizoryzae
KEGG pathway crz03420
Class: Genetic Information Processing > Replication and repair

Nucleotide excision repair (NER) is a mechanism to recognize and repair bulky DNA damage caused by compounds, environmental carcinogens, and exposure to UV-light. In humans hereditary defects in the NER pathway are linked to at least three diseases: xeroderma pigmentosum (XP), Cockayne syndrome (CS), and trichothiodystrophy (TTD). The repair of damaged DNA involves at least 30 polypeptides within two different sub-pathways of NER known as transcription-coupled repair (TCR-NER) and global genome repair (GGR-NER). TCR refers to the expedited repair of lesions located in the actively transcribed strand of genes by RNA polymerase II (RNAP II). In GGR-NER the first step of damage recognition involves XPC-hHR23B complex together with XPE complex (in prokaryotes, uvrAB complex). The following steps of GGR-NER and TCR-NER are similar.
